Protein biosynthesis > organelle machinery > mitochondrial ribosome biogenesis > large ribosomal subunit proteome > component mL104
Lotus japonicus, MapMan bin assignment (MapMan store resource 543)

Identifier: 17.6.1.2.40
Parent bin: Protein biosynthesis > organelle machinery > mitochondrial ribosome biogenesis > large ribosomal subunit proteome

Genes assigned to this bin (4):
- lotjagi1g1v0345000_lc
- lotjagi2g1v0192000
- lotjagi2g1v0192200_lc
- lotjagi2g1v0192300_lc
